Organism: Glaesserella parasuis SH0165, genome GCF_000021885.1 (Gammaproteobacteria); 8 of 9 orthologous groups of one pathway present.

- SecA, Preprotein translocase subunit SecA (COG0653): HAPS_RS01135 (WP_012621623.1, 894 aa)
- SecB, Preprotein translocase subunit SecB (COG1952): HAPS_RS07175 (WP_005711146.1, 168 aa)
- SecE, Preprotein translocase subunit SecE (COG0690): HAPS_RS08850 (WP_010786620.1, 136 aa)
- SecG, Protein translocase subunit SecG (COG1314): HAPS_RS02110 (WP_005712907.1, 109 aa)
- SecY, Preprotein translocase subunit SecY (COG0201): HAPS_RS06955 (WP_005711980.1, 440 aa)
- Srp, Signal recognition particle GTPase Srp/Ffh (COG0541): HAPS_RS07330 (WP_015939812.1, 460 aa)
- FtsY, Signal recognition particle GTPase FtsY (COG0552): HAPS_RS09025 (WP_015939944.1, 455 aa)
- YidC, Membrane protein insertase Oxa1/YidC/SpoIIIJ (COG0706): HAPS_RS06760 (WP_010787114.1, 546 aa)
Not found in this genome: Oxa1 (COG1422)

Pathway or system: Sec pathway.
